Organism: Chamaesiphon minutus PCC 6605. Proteins placed by automatic annotation (unreviewed entries).

Sub-pathway: D-ribose 5-phosphate from D-ribulose 5-phosphate (non-oxidative stage)
Step 1 of 1: ribose-5-phosphate isomerase (EC 5.3.1.6). Genes: rpiA (Cha6605_0265, K9UAV7)
  aldehydo-D-ribose 5-phosphate = D-ribulose 5-phosphate [RHEA:14657]

Sub-pathway: D-glyceraldehyde 3-phosphate and beta-D-fructose 6-phosphate from D-ribose 5-phosphate and D-xylulose 5-phosphate (non-oxidative stage)
Step 2 of 3: transaldolase (EC 2.2.1.2). Genes: tal (Cha6605_4030, K9UIP8), tal (Cha6605_6112, K9UQJ0)
  D-sedoheptulose 7-phosphate + D-glyceraldehyde 3-phosphate = D-erythrose 4-phosphate + beta-D-fructose 6-phosphate [RHEA:17053]

Sub-pathway: D-ribulose 5-phosphate from D-glucose 6-phosphate (oxidative stage)
Step 1 of 3: glucose-6-phosphate dehydrogenase (NADP(+)) (EC 1.1.1.49); glucose-6-phosphate dehydrogenase [NAD(P)(+)] (EC 1.1.1.363). Genes: zwf (Cha6605_4032, K9ULB7)
  D-glucose 6-phosphate + NADP(+) = 6-phospho-D-glucono-1,5-lactone + NADPH + H(+) [RHEA:15841]
Step 2 of 3: 6-phosphogluconolactonase (EC 3.1.1.31). Genes: pgl (Cha6605_5398, K9UNB5)
  6-phospho-D-glucono-1,5-lactone + H2O = 6-phospho-D-gluconate + H(+) [RHEA:12556]
Step 3 of 3: phosphogluconate dehydrogenase (NADP(+)-dependent, decarboxylating) (EC 1.1.1.44). Genes: Cha6605_4893 (K9UNQ3)
  6-phospho-D-gluconate + NADP(+) = D-ribulose 5-phosphate + CO2 + NADPH [RHEA:10116]

Pathway: pentose phosphate pathway (carbohydrate degradation) in Chamaesiphon minutus PCC 6605.
